# Protein biosynthesis > translation initiation > mRNA loading > mRNA unwinding factor (eIF4B)

Organism: Lupinus albus
Source: MapMan bin assignment (PLAZA 5.0)

Genes assigned to this bin (3):
- Lalb_Chr12g0204031
- Lalb_Chr13g0295851
- Lalb_Chr07g0185411

Identifier: 17.4.2.2
Parent bin: Protein biosynthesis > translation initiation > mRNA loading
